Organism: Phyllostachys edulis
Source: MapMan bin assignment (PLAZA 5.0)

Genes assigned to this bin (2):
- PH02Gene14173
- PH02Gene48116

MapMan bin: Protein homeostasis > protein quality control > smallHsp holdase chaperone activities > class-C-III protein
Identifier: 19.1.8.3
Parent bin: Protein homeostasis > protein quality control > smallHsp holdase chaperone activities
